Glycine biosynthesis in Salipiger abyssi

Class: Amino-acid biosynthesis. Proteins placed by automatic annotation (unreviewed entries).

Sub-pathway: glycine from L-serine
Step 1 of 1: glycine hydroxymethyltransferase (EC 2.1.2.1). Genes: glyA (Ga0080574_TMP400, A0A1P8UMW2), glyA (Ga0080574_TMP421, A0A1P8UN06), glyA (Ga0080574_TMP1249, A0A1P8UQB5)
  (6R)-5,10-methylene-5,6,7,8-tetrahydrofolate + glycine + H2O = (6S)-5,6,7,8-tetrahydrofolate + L-serine [RHEA:15481]
